# Pathogenic Escherichia coli infection - Saimiri boliviensis boliviensis (Bolivian squirrel monkey)
KEGG pathway sbq05130
Organism: Saimiri boliviensis boliviensis (Bolivian squirrel monkey) (Eukaryotes > Animals > Mammals > Primates)
The steps and any description are KEGG's general ones. This genome's genes are matched to them by orthology.
Class: Human Diseases > Infectious disease: bacterial

[Interactions and regulation (reference wiring, genes placed by orthology)]
  101033685 [IGH] group (101033685 [IGH], 101040997 [IGH], 101041646 [IGH], 101054381 [IGH]) activates FCGR2A.
  FCGR2A indirectly activates RAC1.
  RAC1 activates the complex of WASF1/WASF2/WASF3 + ABI1 + NCKAP1/NCKAP1L + CYFIP2/CYFIP1 + BRK1.
  SRC activates FCGR2A by phosphorylation.
  CYTH1 group (CYTH1, CYTH4, CYTH3, CYTH2) activates ARF6.
  ARF6 activates ARF1.
  ARF1 activates the complex of WASF1/WASF2/WASF3 + ABI1 + NCKAP1/NCKAP1L + CYFIP2/CYFIP1 + BRK1.
  ARHGEF1 activates RHOA/RHOC/104650592 [RHOA] and CDC42.
  CDC42 indirectly activates ACTB group (ACTB, ACTG1, 101050060 [ACTB_G1], 104651678 [ACTB_G1]).
  RHOA/RHOC/104650592 [RHOA] indirectly activates ACTB group.
  WASF1/WASF2/WASF3 activates ACTR2 group (ACTR2, ACTR3, ACTR3B, ARPC5, ARPC5L, ARPC4, ARPC1B, ARPC1A, ARPC2, 101043265 [ARPC3]).
  ACTR2 group activates ACTB group.
  MYO1A group (MYO1A, MYO1C, MYO1H, MYO1D, MYO1E, MYO1F, MYO1G, MYO5C, MYO5A, MYO5B, MYO6, MYH10, MYH11, MYH9, MYH14, 101043185 [MYO1]) binds ACTB group.
  RAC1 activates WASF2.
  WASF2 activates ACTR2 group.
  F2 activates LPAR1 group (LPAR1, LPAR2, LPAR4, LPAR5, F2R).
  LPAR1 group activates GNA12/GNA13.
  GNA12/GNA13 activates ARHGEF1/ARHGEF11/ARHGEF12.
  ARHGEF1/ARHGEF11/ARHGEF12 activates RHOA/RHOC/104650592 [RHOA].
  RHOA/RHOC/104650592 [RHOA] activates ROCK1/ROCK2/101028677 [ROCK1].
  1-Acyl-sn-glycerol 3-phosphate activates LPAR1 group.
  SLC9A3R1 activates EZR.
  EZR indirectly activates RHOA/RHOC/104650592 [RHOA].
  TUBA4A group (TUBA4A, TUBA8, TUBAL3, 101046265 [TUBA], 101046886 [TUBA], 101047200 [TUBA]) inhibits ARHGEF2.
  ARHGEF2 activates RHOA/RHOC/104650592 [RHOA].
  CDC42 activates WASL.
  WASL activates ACTR2 group.
  TUBB3 group (TUBB3, TUBB, TUBB1, TUBB4A, TUBB6, 101036523 [TUBB], 101045575 [TUBB], 101051381 [TUBB], 101052549 [TUBB]) inhibits ARHGEF2.
  IL1B activates IL1R1.
  IL1R1 activates the complex of MYD88 + TIRAP.
  PTPN6/PTPN11/101033019 [PTPN11] inhibits TRAF6.
  TRAF6 activates the complex of TAB1/TAB2/TAB3 + MAP3K7.
  The complex of TAB1/TAB2/TAB3 + MAP3K7 activates the complex of IKBKB + CHUK + IKBKG by phosphorylation.
  The complex of TAB1/TAB2/TAB3 + MAP3K7 indirectly activates MAPK3/MAPK1, MAPK9/MAPK8/MAPK10 and MAPK14 group (MAPK14, MAPK12, MAPK13, MAPK11).
  The complex of IKBKB + CHUK + IKBKG phosphorylates NFKBIA/NFKBIB.
  NFKBIA/NFKBIB dissociates from the complex of RELA + NFKB1.
  The complex of RELA + NFKB1 induces expression of TNF, IL1B, IL6 and CXCL8.
  MAPK9/MAPK8/MAPK10 activates FOS/JUN by phosphorylation.
  FOS/JUN induces expression of TNF, IL1B, IL6 and CXCL8.
  MAPK3/MAPK1 activates FOS/JUN by phosphorylation.
  MAPK14 group activates FOS/JUN by phosphorylation.
  NCK1/NCK2/101051752 [NCK1] activates WIPF2/WIPF1/WIPF3.
  WIPF2/WIPF1/WIPF3 activates WASL.
  Lipopolysaccharide activates TLR4.
  TLR4 activates the complex of MYD88 + TIRAP.
  TLR5 activates MYD88.
  MYD88 activates IRAK1/IRAK4.
  IRAK1/IRAK4 activates TRAF6.
  RPS3 activates RELA.
  TNF activates TNFRSF1A.
  TNFRSF1A activates TRADD and the complex of FADD + TRADD.
  TRADD activates TRAF2.
  TRAF2 activates RIPK1.
  RIPK1 activates the complex of TAB1/TAB2/TAB3 + MAP3K7.
  The complex of FADD + TRADD activates CASP8.
  CASP8 activates CASP3 and CASP7.
  GAPDH/101035230 [GAPDH] activates TRAF2.
  TNFSF10 activates TNFRSF10B/TNFRSF10A.
  TNFRSF10B/TNFRSF10A activates FADD.
  FADD activates CASP8.
  FASLG activates FAS.
  FAS activates FADD.
  TMBIM6 inhibits BAK1 and BAX.
  BAX indirectly activates 101033270 [CYC]/101034412 [CYC].
  101033270 [CYC]/101034412 [CYC] activates CASP9.
  CASP9 activates CASP3 and CASP7.
  BAK1 indirectly activates 101033270 [CYC]/101034412 [CYC].
  ABCF2 indirectly inhibits CASP9.
  NLRP3 activates the complex of PYCARD + CASP1.
  NLRP4 activates the complex of PYCARD + CASP1.
  Lipopolysaccharide activates 101048389 [CASP4].
  101048389 [CASP4] activates CASP1.
  CASP1 activates IL18 and IL1B.

[Genes]
  101035230: LOW QUALITY PROTEIN: uncharacterized protein LOC101035230 [K00134; EC 1.2.1.12]
  GAPDH (101039451): glyceraldehyde-3-phosphate dehydrogenase [K00134; EC 1.2.1.12]
  F2 (101049318): prothrombin [K01313; EC 3.4.21.5]
  CASP1 (101048062): caspase-1 [K01370; EC 3.4.22.36]
  BAX (101050177): apoptosis regulator BAX [K02159]
  CASP3 (101029697): caspase-3 isoform X1 [K02187; EC 3.4.22.56]
  FADD (101046905): FAS-associated death domain protein [K02373]
  NFKB1 (101035787): nuclear factor NF-kappa-B p105 subunit isoform X1 [K02580]
  NFKBIB (104650103): NF-kappa-B inhibitor beta [K02581]
  RIPK1 (101047042): receptor-interacting serine/threonine-protein kinase 1 isoform X1 [K02861; EC 2.7.11.1]
  RPS3 (101047429): small subunit ribosomal protein S3e [K02985]
  TNF (101031357): tumor necrosis factor isoform X2 [K03156]
  TNFRSF1A (104649955): tumor necrosis factor receptor superfamily member 1A isoform X1 [K03158]
  TRADD (101050794): tumor necrosis factor receptor type 1-associated DEATH domain protein isoform X1 [K03171]
  TRAF2 (101035434): TNF receptor-associated factor 2 [K03173; EC 2.3.2.27]
  TRAF6 (101033308): TNF receptor-associated factor 6 isoform X1 [K03175; EC 2.3.2.27]
  F2R (101048036): proteinase-activated receptor 1 [K03914]
  LPAR4 (101044548): lysophosphatidic acid receptor 4 [K04275]
  LPAR1 (101035023): lysophosphatidic acid receptor 1 [K04289]
  LPAR2 (101048307): lysophosphatidic acid receptor 2 isoform X2 [K04291]
  GNA12 (101042405): guanine nucleotide-binding protein subunit alpha-12 [K04346]
  MAPK3 (101038546): mitogen-activated protein kinase 3 [K04371; EC 2.7.11.24]
  MAPK1 (101043202): mitogen-activated protein kinase 1 [K04371; EC 2.7.11.24]
  FOS (101046701): proto-oncogene c-Fos [K04379]
  IL1R1 (101031937): interleukin-1 receptor type 1 [K04386]
  FASLG (101035660): tumor necrosis factor ligand superfamily member 6 isoform X1 [K04389]
  FAS (101035635): tumor necrosis factor receptor superfamily member 6 [K04390]
  RAC1 (101042808): ras-related C3 botulinum toxin substrate 1 [K04392]
  CDC42 (101050895): cell division control protein 42 homolog isoform X1 [K04393]
  101048389: caspase-4 [K04394; EC 3.4.22.57, 3.4.22.64]
  CASP7 (101036039): caspase-7 [K04397; EC 3.4.22.60]
  CASP8 (101053601): caspase-8 isoform X1 [K04398; EC 3.4.22.61]
  CASP9 (101051525): caspase-9 isoform X1 [K04399; EC 3.4.22.62]
  TAB1 (101041553): TGF-beta-activated kinase 1 and MAP3K7-binding protein 1 isoform X3 [K04403]
  TAB2 (101040230): TGF-beta-activated kinase 1 and MAP3K7-binding protein 2 [K04404]
  PAK1 (101042666): serine/threonine-protein kinase PAK 1 isoform X1 [K04409; EC 2.7.11.1]
  PAK2 (101035351): serine/threonine-protein kinase PAK 2 [K04410; EC 2.7.11.1]
  MAP3K7 (101045636): mitogen-activated protein kinase kinase kinase 7 isoform X1 [K04427; EC 2.7.11.25]
  MAPK9 (101027742): mitogen-activated protein kinase 9 isoform X4 [K04440; EC 2.7.11.24]
  MAPK8 (101039160): mitogen-activated protein kinase 8 isoform X1 [K04440; EC 2.7.11.24]
  MAPK10 (101048066): mitogen-activated protein kinase 10 isoform X1 [K04440; EC 2.7.11.24]
  MAPK14 (101037444): mitogen-activated protein kinase 14 isoform X1 [K04441; EC 2.7.11.24]
  MAPK12 (101040899): mitogen-activated protein kinase 12 isoform X1 [K04441; EC 2.7.11.24]
  MAPK13 (101044137): mitogen-activated protein kinase 13 [K04441; EC 2.7.11.24]
  MAPK11 (101052690): mitogen-activated protein kinase 11 [K04441; EC 2.7.11.24]
  JUN (101043809): transcription factor AP-1 [K04448]
  CHUK (101044006): inhibitor of nuclear factor kappa-B kinase subunit alpha [K04467; EC 2.7.11.10]
  RHOA (101052068): transforming protein RhoA [K04513]
  104650592: ras-like GTP-binding protein O-RHO [K04513]
  RHOC (104652261): rho-related GTP-binding protein RhoC [K04513]
  101028677: LOW QUALITY PROTEIN: rho-associated protein kinase 1-like [K04514; EC 2.7.11.39]
  ROCK1 (101051787): rho-associated protein kinase 1 isoform X1 [K04514; EC 2.7.11.39]
  IL1B (101033664): interleukin-1 beta [K04519]
  GNA13 (101034540): guanine nucleotide-binding protein subunit alpha-13 [K04639]
  TNFSF10 (101030281): tumor necrosis factor ligand superfamily member 10 [K04721]
  TNFRSF10B (101042934): tumor necrosis factor receptor superfamily member 10B [K04722]
  TNFRSF10A (101045196): tumor necrosis factor receptor superfamily member 10A isoform X1 [K04722]
  MYD88 (101052794): myeloid differentiation primary response protein MyD88 [K04729]
  IRAK1 (101052342): interleukin-1 receptor-associated kinase 1 [K04730; EC 2.7.11.1]
  IRAK4 (101029005): interleukin-1 receptor-associated kinase 4 isoform X1 [K04733; EC 2.7.11.1]
  NFKBIA (101048714): NF-kappa-B inhibitor alpha [K04734]
  RELA (101035406): transcription factor p65 [K04735]
  TIRAP (101038715): toll/interleukin-1 receptor domain-containing adapter protein isoform X1 [K05403]
  IL6 (101034757): interleukin-6 [K05405]
  IL18 (101027404): interleukin-18 [K05482]
  BAIAP2 (101039290): BAI1-associated protein 2 [K05627]
  ACTB (101037287): actin, cytoplasmic 1 [K05692]
  ACTG1 (101049910): actin, cytoplasmic 2 [K05692]
  101050060: actin, cytoplasmic 2-like isoform X1 [K05692]
  104651678: actin, cytoplasmic 1-like [K05692]
  PTPN6 (101032306): tyrosine-protein phosphatase non-receptor type 6 isoform X4 [K05697; EC 3.1.3.48]
  TJP1 (101045649): tight junction protein ZO-1 isoform X1 [K05701]
  FYN (101051746): tyrosine-protein kinase Fyn isoform X1 [K05703; EC 2.7.10.2]
  SRC (101051959): proto-oncogene tyrosine-protein kinase Src isoform X1 [K05704; EC 2.7.10.2]
  ITGB1 (101040620): integrin beta-1 isoform X1 [K05719]
  PAK3 (101030350): serine/threonine-protein kinase PAK 3 isoform X1 [K05733; EC 2.7.11.1]
  WASF2 (101045414): wiskott-Aldrich syndrome protein family member 2 [K05748]
  CYFIP2 (101027581): cytoplasmic FMR1 interacting protein [K05749]
  CYFIP1 (101053515): cytoplasmic FMR1 interacting protein [K05749]
  NCKAP1 (101042839): NCK-associated protein 1 [K05750]
  NCKAP1L (101050608): NCK-associated protein 1 [K05750]
  BRK1 (101039791): chromosome 3 open reading frame 10 [K05752]
  WASF1 (101046766): wiskott-Aldrich syndrome protein family member 1 isoform X1 [K05753]
  ARPC5 (101033977): actin-related protein 2/3 complex subunit 5 isoform X2 [K05754]
  ARPC5L (101052542): actin-related protein 2/3 complex subunit 5-like protein [K05754]
  ARPC4 (101043531): actin-related protein 2/3 complex subunit 4 isoform X1 [K05755]
  101043265: LOW QUALITY PROTEIN: actin-related protein 2/3 complex subunit 3-like [K05756]
  ARPC1B (101038366): actin-related protein 2/3 complex subunit 1B [K05757]
  ARPC1A (101038677): actin-related protein 2/3 complex subunit 1A [K05757]
  ARPC2 (101035752): actin-related protein 2/3 complex subunit 2 [K05758]
  WASF3 (101041139): wiskott-Aldrich syndrome protein family member 3 isoform X1 [K06083]
  CLDN3 (101028531): claudin-3 [K06087]
  101028968: uncharacterized protein LOC101028968 [K06087]
  CLDN12 (101029400): claudin-12 [K06087]
  CLDN4 (101029911): claudin-4 [K06087]
  CLDN7 (101030947): claudin-7 [K06087]
  CLDN5 (101033458): claudin-5 [K06087]
  CLDN15 (101033923): claudin-15 [K06087]
  CLDN23 (101035609): claudin-23 [K06087]
  CLDN1 (101039259): claudin-1 [K06087]
  CLDN16 (101039565): claudin-16 [K06087]
  CLDN9 (101041538): claudin-9 [K06087]
  CLDN6 (101041849): claudin-6 [K06087]
  CLDN2 (101041994): claudin-2 [K06087]
  CLDN20 (101043979): claudin-20 [K06087]
  CLDN11 (101046803): claudin-11 [K06087]
  CLDN8 (101046831): claudin-8 [K06087]
  CLDN17 (101047147): claudin-17 [K06087]
  CLDN10 (101050547): claudin-10 isoform X1 [K06087]
  CLDN18 (101050561): claudin-18 isoform X2 [K06087]
  101051867: claudin-12 [K06087]
  CLDN19 (101052606): claudin-19 isoform X1 [K06087]
  CLDN14 (101053096): claudin-14 [K06087]
  CLDN22 (104652330): claudin-22 [K06087]
  OCLN (101052327): occludin [K06088]
  CTTN (101041507): src substrate cortactin [K06106]
  HCLS1 (101041938): hematopoietic lineage cell-specific protein [K06106]
  ABCF2 (101040680): ATP-binding cassette, subfamily F, member 2 [K06185]
  FCGR2A (101040113): low affinity immunoglobulin gamma Fc region receptor II-a isoform X1 [K06472]
  ABL1 (101046557): tyrosine-protein kinase ABL1 isoform X1 [K06619; EC 2.7.10.2]
  101033685: immunoglobulin heavy chain [K06856]
  101040997: immunoglobulin heavy chain [K06856]
  101041646: immunoglobulin heavy chain [K06856]
  101054381: immunoglobulin heavy chain [K06856]
  IKBKB (101052971): inhibitor of nuclear factor kappa-B kinase subunit beta [K07209; EC 2.7.11.10]
  IKBKG (101043425): NF-kappa-B essential modulator isoform X1 [K07210]
  PTPN11 (101031381): tyrosine-protein phosphatase non-receptor type 11 [K07293; EC 3.1.3.48]
  101033019: LOW QUALITY PROTEIN: tyrosine-protein phosphatase non-receptor type 11-like [K07293; EC 3.1.3.48]
  NCK1 (101048338): NCK adaptor protein 1 [K07365]
  101051752: NCK adaptor protein 1 [K07365]
  TUBA4A (101027836): LOW QUALITY PROTEIN: tubulin alpha-4A chain [K07374]
  TUBA8 (101039362): tubulin alpha-8 chain [K07374]
  TUBAL3 (101040729): tubulin alpha chain-like 3 isoform X2 [K07374]
  101046265: tubulin alpha-1B chain [K07374]
  101046886: tubulin alpha-1C chain [K07374]
  101047200: tubulin alpha-1A chain [K07374]
  TUBB3 (101034100): tubulin beta-3 chain [K07375]
  TUBB (101034943): tubulin beta chain [K07375]
  101036523: tubulin beta-8 chain-like [K07375]
  TUBB1 (101041752): tubulin beta-1 chain [K07375]
  TUBB4A (101043702): tubulin beta-4A chain [K07375]
  101045575: tubulin beta-2A chain [K07375]
  101051381: tubulin beta chain-like [K07375]
  TUBB6 (101052315): tubulin beta-6 chain [K07375]
  101052549: tubulin beta chain [K07375]
  ARHGEF12 (101040423): rho guanine nucleotide exchange factor 12 isoform X1 [K07532]
  RAB1A (101036042): ras-related protein Rab-1A [K07874]
  ARF1 (101035296): ADP-ribosylation factor 1 [K07937]
  ARF6 (101049791): ADP-ribosylation factor 6 [K07941]
  EZR (101050249): ezrin isoform X1 [K08007]
  LPAR5 (101037682): lysophosphatidic acid receptor 5 [K08390]
  101033270: cytochrome c [K08738]
  101034412: cytochrome c [K08738]
  CXCL8 (101049298): interleukin-8 [K10030]
  TLR4 (101043935): toll-like receptor 4 isoform X1 [K10160]
  TLR5 (101037062): toll-like receptor 5 [K10168]
  MYH10 (101029258): myosin-10 isoform X7 [K10352]
  MYH11 (101029673): myosin-11 [K10352]
  MYH9 (101037279): myosin-9 [K10352]
  MYH14 (101045437): LOW QUALITY PROTEIN: myosin-14 [K10352]
  MYO1A (101028916): unconventional myosin-Ia [K10356]
  MYO1C (101029575): unconventional myosin-Ic [K10356]
  MYO1H (101031490): unconventional myosin-Ih [K10356]
  MYO1D (101032543): unconventional myosin-Id [K10356]
  101043185: unconventional myosin-Ib [K10356]
  MYO1E (101044724): unconventional myosin-Ie [K10356]
  MYO1F (101050055): unconventional myosin-If [K10356]
  MYO1G (101054505): unconventional myosin-Ig [K10356]
  MYO5C (101031138): unconventional myosin-Vc isoform X1 [K10357]
  MYO5A (101031751): unconventional myosin-Va isoform X2 [K10357]
  MYO5B (101036063): unconventional myosin-Vb isoform X1 [K10357]
  MYO6 (101039222): unconventional myosin-VI isoform X4 [K10358]
  NCL (101028947): nucleolin [K11294]
  101046130: LOW QUALITY PROTEIN: nucleolin-like [K11294]
  ARHGEF1 (101043419): rho guanine nucleotide exchange factor 1 [K12330]
  ARHGEF11 (101038799): rho guanine nucleotide exchange factor 11 isoform X8 [K12331]
  ARHGEF2 (101050808): rho guanine nucleotide exchange factor 2 isoform X1 [K12791]
  TAB3 (101029958): TGF-beta-activated kinase 1 and MAP3K7-binding protein 3 isoform X1 [K12793]
  PYCARD (101037266): apoptosis-associated speck-like protein containing a CARD [K12799]
  NLRP3 (101032875): NACHT, LRR and PYD domains-containing protein 3 [K12800]
  SLC9A3R1 (101047062): Na(+)/H(+) exchange regulatory cofactor NHE-RF1 [K13365]
  SEC24B (101027560): protein transport protein SEC24 [K14007]
  SEC24D (101038860): protein transport protein SEC24 [K14007]
  SEC24A (101039514): protein transport protein SEC24 [K14007]
  SEC24C (101047317): protein transport protein SEC24 [K14007]
  BAK1 (101041291): bcl-2 homologous antagonist/killer [K14021]
  ACTR2 (101034581): actin-related protein 2 isoform X1 [K17260]
  ROCK2 (101039371): rho-associated protein kinase 2 [K17388; EC 2.7.11.39]
  CYTH1 (101029476): cytohesin-1 [K18441]
  CYTH4 (101042395): cytohesin-4 [K18441]
  CYTH3 (101042499): cytohesin-3 isoform X1 [K18441]
  CYTH2 (101043282): cytohesin-2 [K18441]
  ACTR3 (101040892): actin-related protein 3 [K18584]
  ACTR3B (101050762): actin-related protein 3B [K18584]
  WIPF2 (101031456): WAS/WASL-interacting protein family member 2 [K19475]
  WIPF1 (101037007): WAS/WASL-interacting protein family member 1 [K19475]
  WIPF3 (101049313): WAS/WASL-interacting protein family member 3 [K19475]
  NCK2 (101049638): NCK adaptor protein 2 [K19862]
  101038534: BAI1-associated protein 2-like protein 1 [K20127]
  BAIAP2L1 (101043459): BAI1-associated protein 2-like protein 1 [K20127]
  TMED10 (101045019): p24 family protein delta-1 [K20352]
  TMBIM6 (101038501): Bax inhibitor 1 [K21889]
  NLRP4 (101039370): NACHT, LRR and PYD domains-containing protein 4 [K22265]
  WASL (101054104): neural Wiskott-Aldrich syndrome protein [K23612]
  ABI1 (101034962): abl interactor 1 [K23649]
